MapMan bin: Protein homeostasis > ubiquitin-proteasome system > membrane-associated protein degradation > chloroplast-associated protein degradation (CHLORAD) > E3 ubiquitin protein ligase (SP1)
Species: Allium sativum
Database: MapMan bin assignment (PLAZA 5.0)
Identifier: 19.2.4.3.1
Parent bin: Protein homeostasis > ubiquitin-proteasome system > membrane-associated protein degradation > chloroplast-associated protein degradation (CHLORAD)

Genes assigned to this bin (3):
- Asa1G02601
- Asa1G02603
- Asa5G05810
